Organism: Gossypium raimondii. Proteins placed by automatic annotation (unreviewed entries).

Member: gluconokinase (EC 2.7.1.12). Genes: B456_007G188000 (A0A0D2PBM4)
  D-gluconate + ATP = 6-phospho-D-gluconate + ADP + H(+) [RHEA:19433]

Pathway: D-gluconate degradation (carbohydrate acid metabolism) in Gossypium raimondii.
